NAD(+) biosynthesis in Oceanimonas doudoroffii

Class: Cofactor biosynthesis. Proteins placed by automatic annotation (unreviewed entries).

Sub-pathway: iminoaspartate from L-aspartate (dehydrogenase route)
Step 1 of 1: aspartate dehydrogenase (EC 1.4.1.21). Genes: nadX (B6S08_07635, A0A233RIY1)
  L-aspartate + NADP(+) + H2O = oxaloacetate + NH4(+) + NADPH + H(+) [RHEA:11784]
  L-aspartate + NAD(+) + H2O = oxaloacetate + NH4(+) + NADH + H(+) [RHEA:11788]

Sub-pathway: iminoaspartate from L-aspartate (oxidase route)
Step 1 of 1: L-aspartate oxidase (EC 1.4.3.16). Genes: B6S08_13650 (A0A233RCJ8)
  L-aspartate + O2 = iminosuccinate + H2O2 [RHEA:25876]

Sub-pathway: nicotinate D-ribonucleotide from nicotinate
Step 1 of 1: nicotinate phosphoribosyltransferase (EC 6.3.4.21). Genes: pncB (B6S08_08065, A0A233RJ62)
  5-phospho-alpha-D-ribose 1-diphosphate + nicotinate + ATP + H2O = nicotinate beta-D-ribonucleotide + ADP + phosphate + diphosphate [RHEA:36163]

Sub-pathway: quinolinate from iminoaspartate
Step 1 of 1: quinolinate synthase (EC 2.5.1.72). Genes: nadA (B6S08_00015, A0A233RK04)
  iminosuccinate + dihydroxyacetone phosphate = quinolinate + phosphate + 2 H2O + H(+) [RHEA:25888]

Sub-pathway: nicotinate D-ribonucleotide from quinolinate
Step 1 of 1: nicotinate-nucleotide diphosphorylase (carboxylating) (EC 2.4.2.19). Genes: B6S08_08945 (A0A233RJM3)
  nicotinate beta-D-ribonucleotide + CO2 + diphosphate = quinolinate + 5-phospho-alpha-D-ribose 1-diphosphate + 2 H(+) [RHEA:12733]

Sub-pathway: deamido-NAD(+) from nicotinate D-ribonucleotide
Step 1 of 1: nicotinate-nucleotide adenylyltransferase (EC 2.7.7.18). Genes: nadD (B6S08_15125, A0A233RBJ0)
  nicotinate beta-D-ribonucleotide + ATP + H(+) = deamido-NAD(+) + diphosphate [RHEA:22860]

Sub-pathway: NAD(+) from deamido-NAD(+) (L-Gln route)
Step 1 of 1: NAD(+) synthase (glutamine-hydrolyzing) (EC 6.3.5.1). Genes: nadE (B6S08_13425, A0A233RCF7)
  deamido-NAD(+) + L-glutamine + ATP + H2O = L-glutamate + AMP + diphosphate + NAD(+) + H(+) [RHEA:24384]
